Target: Pnrc2
Organism: Mus musculus (translated from human by orthology)
Identifier: Q9CR73
Protein name: Proline-rich nuclear receptor coactivator 2

Regulation collected from pathway and interaction resources:
1. E2f1 (Transcription factor E2F1) inhibits Pnrc2 [ACSN, SPIKE; PMID 16181749, 18319725]
2. E2f1 (Transcription factor E2F1) represses transcription of Pnrc2 [ExTRI, FANTOM4, NTNU.Curated, TFactS, TRRUST, DoRothEA confidence A; PMID 16181749]
3. Nfya (Nuclear transcription factor Y subunit alpha) induces transcription of Pnrc2 [ARACNe-GTEx, FANTOM4, HOCOMOCO, TFactS, DoRothEA confidence B; PMID 16181749]
4. Binding partners, no direction known: Dcp1a [DIP, HINT, HuRI, IntAct; PMID 23085078, 19150429, 24510189, 33961781, 25416956, 31515488, 32296183]; Esr1 [HINT, HPRD, Lit-BM-17, SPIKE; PMID 11574675, 15604093]; Esrra [HPRD, SPIKE; PMID 11574675]; Esrrg [HINT, HPRD, HuRI, Lit-BM-17; PMID 14651967, 15604093]; Nr5a1 [HPRD, Lit-BM-17, SPIKE; PMID 11574675, 16189514]; Rara [HPRD, SPIKE; PMID 11574675, 16713569]; Rora [HPRD, InnateDB; PMID 15604093]; Zbtb16 [HPRD, SPIKE; PMID 16169070]